A KEGG organism pathway
Organism: Candidatus Syntrophocurvum alkaliphilum (Prokaryotes > Bacteria > Clostridia > Syntrophocurvum)
Derived from the reference map by orthology, which does not show that the pathway is active here.

Reactions:
* NADP+ => NADPH. Isocitrate + NADP+ <=> 2-Oxoglutarate + CO2 + NADPH + H+ (R00267, EC 1.1.1.42). Catalysed by isocitrate dehydrogenase: SYNTR_0241.
* Putrescine => Spermidine. S-Adenosylmethioninamine + Putrescine <=> 5'-Methylthioadenosine + Spermidine (R01920, EC 2.5.1.16). Catalysed by spermidine synthase: SYNTR_0963, SYNTR_0437.
* Cadaverine => Aminopropylcadaverine. S-Adenosylmethioninamine + Cadaverine <=> 5'-Methylthioadenosine + Aminopropylcadaverine (R08359, EC 2.5.1.16). Catalysed by spermidine synthase: SYNTR_0963, SYNTR_0437.

Name of this pathway: Glutathione metabolism - Candidatus Syntrophocurvum alkaliphilum
KEGG pathway salq00480
Class: Metabolism > Metabolism of other amino acids
